Organism: Homo sapiens
Evidence: text mining, prediction, high-throughput screens or automatic expansion of pathway diagrams; not curated as such by hand

Text-mined or predicted regulation:
- ADAM17 (Disintegrin and metalloproteinase domain-containing protein 17) acts on [this gene product] [Sparser; PMID 21119000]
- AKT1 (RAC-alpha serine/threonine-protein kinase) acts on [this gene product] [REACH, Sparser; PMID 19336568]
- PRKCA (Protein kinase C alpha type) acts on [this gene product] [Sparser; PMID 19336568]
- PRKCE (Protein kinase C epsilon type) acts on [this gene product] [REACH, Sparser; PMID 23754945]
- E2F1 (Transcription factor E2F1) represses transcription of [this gene product] [GEREDB; PMID 10619024]
- FOS (Protein c-Fos) regulates transcription of [this gene product] [ENCODE-proximal, PAZAR, DoRothEA confidence D; PMID 20139302]
- JUN (Transcription factor Jun) induces transcription of [this gene product] [ExTRI; PMID 21325409]
- NFATC1 (Nuclear factor of activated T-cells, cytoplasmic 1) induces transcription of [this gene product] [ExTRI; PMID 22105856]
- NFATC2 (Nuclear factor of activated T-cells, cytoplasmic 2) induces transcription of [this gene product] [ExTRI; PMID 22105856]
- RBPJ (Recombining binding protein suppressor of hairless) induces transcription of [this gene product] [ExTRI; PMID 11886848]
- REL (Proto-oncogene c-Rel) induces transcription of [this gene product] [ExTRI; PMID 18990758]
- SMAD1 (SMAD family member 1) induces transcription of [this gene product] [ExTRI; PMID 19836350]
- Transcription factors without a cited paper, each regulates transcription of [this gene product]: BRF2, CEBPZ, HSF1, MYC, NR2F1, RELB, SNAPC4, SREBF2, TGIF2, ZHX1, ZHX2 [ReMap, DoRothEA confidence D]; CEBPA, CTCF, EGR1, ETS1, GATA3, HNF4A, MITF, PRDM14, STAT1, TFAP2C [PAZAR, DoRothEA confidence D]; IRF3, ZNF263 [ARACNe-GTEx, ReMap, DoRothEA confidence C]; NFKB2 [ARACNe-GTEx, KEGG, DoRothEA confidence D]; NFYA, NFYB, PBX3, SP1, SP2 [ENCODE-proximal]
- Phosphorylation at Ser11 by TNF [RLIMS-P, Sparser; PMID 18981220, 25134449, 27098354]; [this gene product] [REACH; PMID 24362534]; AKT1 [REACH; PMID 19336568]; PPP4R1 [REACH; PMID 25134449]; ADAM17 [Sparser; PMID 21119000]
- Phosphorylation at Ser55 by AKT1 [Sparser; PMID 19336568]; TNF [Sparser; PMID 19336568]; PRKCA [Sparser; PMID 19336568]
- Phosphorylation at Thr117 by PRKCD [REACH, Sparser; PMID 19810754, 23754945]; TNF [REACH, Sparser; PMID 23612498]; PRKCE [REACH, Sparser; PMID 23754945]; TNFRSF1A [REACH; PMID 19150425]

Target: TRAF2
Identifier: Q12933
Protein name: TNF receptor-associated factor 2